Organism: Carpinus fangiana
Source: MapMan bin assignment (PLAZA 5.0)

Genes assigned to this bin (3):
- Cfa006351
- Cfa026105
- Cfa013302

MapMan bin: Protein biosynthesis > translation initiation > Pre-Initiation Complex (PIC) module > eIF3 mRNA-to-PIC binding complex > component eIF3c
Identifier: 17.4.1.3.3
Parent bin: Protein biosynthesis > translation initiation > Pre-Initiation Complex (PIC) module > eIF3 mRNA-to-PIC binding complex
